One subsystem of AGORA2 Paenibacillus phocaensis DSM 101777, a genome-scale metabolic model of Paenibacillus phocaensis DSM 101777, version 2.01: 3 reactions and 5 genes.
Reactions are grouped by the subsystem they have in other AGORA2 strains.

1. D-arabino-3-Hexulose 6-phosphate formaldehyde-lyase, EC 4.1.2.43
   formaldehyde + D-ribulose 5-phosphate(2-) <=> D-arabino-6-Phospho-hex-3-ulose  (cytoplasm)
   Genes: BN3795_RS15255 or BN3795_RS19255

2. 6-phospho-3-hexuloisomerase, EC 5.3.1.27
   D-arabino-6-Phospho-hex-3-ulose <=> D-Fructose 6-phosphate  (cytoplasm)
   Genes: BN3795_RS19250 or BN3795_RS15260

3. (2R)-O-phospho-3-sulfolactate sulfo-lyase, EC 4.4.1.19
   (2R)-O-phospho-3-sulfolactic acid <=> proton + Phosphoenolpyruvate + Sulfite  (cytoplasm)
   Genes: BN3795_RS16410

Subsystem: Methane metabolism